ADP-L-glycero-beta-D-manno-heptose biosynthesis in Pararobbsia silviterrae

Class: Nucleotide-sugar biosynthesis. Proteins placed by automatic annotation (unreviewed entries).

Sub-pathway: ADP-L-glycero-beta-D-manno-heptose from D-glycero-beta-D-manno-heptose 7-phosphate
Step 4 of 4: ADP-glyceromanno-heptose 6-epimerase (EC 5.1.3.20). Genes: rfaD (D7S86_05040, A0A494YAQ9)
  ADP-D-glycero-beta-D-manno-heptose = ADP-L-glycero-beta-D-manno-heptose [RHEA:17577]
